# Endocrine and other factor-regulated calcium reabsorption - Macaca nemestrina (pig-tailed macaque)
KEGG pathway mni04961
Organism: Macaca nemestrina (pig-tailed macaque) (Eukaryotes > Animals > Mammals > Primates)
Derived from the reference map by orthology, which does not show that the pathway is active here.
Class: Organismal Systems > Excretory system

Calcium (Ca2+) is essential for numerous physiological functions including intracellular signalling processes, neuronal excitability, muscle contraction and bone formation. Therefore, its homeostasis is finely maintained through the coordination of intestinal absorption, renal reabsorption, and bone resorption. In kidney, the late part of the distal convoluted tubule (DCT) and the connecting tubule (CNT) are the site of active Ca2+ transport and precisely regulate Ca2+ reabsorption. Following Ca2+ entry through TRPV5, Ca2+ bound to calbindin-D28K diffuses to the basolateral side, where it is extruded into the blood compartment through NCX1 and to a lesser extent PMCA1b. In the urinary compartment, both klotho and tissue kallikrein (TK) increase the apical abundance of TRPV5. In the blood compartment, PTH, 1,25(OH)2D3 and estrogen increase the transcription and protein expression of the luminal Ca2+ channels, calbindins, and the extrusion systems.

Interactions and regulation (reference wiring, genes placed by orthology):
* PTH activates PTH1R.
* PTH1R activates 105470577 [GNAS]/105470579 [GNAS].
* 105470577 [GNAS]/105470579 [GNAS] activates ADCY6/ADCY9.
* ADCY6/ADCY9 activates 3',5'-Cyclic AMP.
* 3',5'-Cyclic AMP activates PRKACB/PRKACG/PRKACA.
* PRKACB/PRKACG/PRKACA activates TRPV5 by phosphorylation.
* Calcitriol binds VDR.
* VDR induces expression of TRPV5, CALB1 and SLC8A1/SLC8A3/SLC8A2.
* Estradiol-17beta binds ESR1.
* ESR1 induces expression of TRPV5, CALB1, ATP2B3 group (ATP2B3, ATP2B2, ATP2B1, ATP2B4) and SLC8A1/SLC8A3/SLC8A2.
* RAB11A binds TRPV5.
* TRPV5 binds RAB11A.
* KL activates ATP1A1 group (ATP1A1, ATP1A3, ATP1A2, ATP1A4, ATP1B4, ATP1B3, ATP1B2, ATP1B1, FXYD2).
* ATP1A1 group indirectly activates SLC8A1/SLC8A3/SLC8A2.
* KLK2/KLK1 activates BDKRB2.
* BDKRB2 activates GNAQ.
* GNAQ activates PLCB3 group (PLCB3, PLCB4, PLCB1, PLCB2).
* PLCB3 group activates Diacylglycerol.
* Diacylglycerol activates PRKCA/PRKCB/PRKCG.
* PRKCA/PRKCB/PRKCG activates TRPV5 by phosphorylation.
* KL activates TRPV5.
* Calcium cation binds CALB1.
* Calcium cation dissociates from CALB1.

Genes:
* KLK2 (105497139): kallikrein-2 isoform X1 [K01325; EC 3.4.21.35]
* KLK1 (105497145): kallikrein-1 [K01325; EC 3.4.21.35]
* DNM1 (105463975): dynamin-1 isoform X1 [K01528; EC 3.6.5.5]
* DNM3 (105484426): dynamin-3 isoform X1 [K01528; EC 3.6.5.5]
* FXYD2 (105476427): sodium/potassium-transporting ATPase subunit gamma isoform X1 [K01538]
* ATP1A1 (105479125): sodium/potassium-transporting ATPase subunit alpha-1 isoform X1 [K01539; EC 7.2.2.13]
* ATP1A3 (105495619): sodium/potassium-transporting ATPase subunit alpha-3 [K01539; EC 7.2.2.13]
* ATP1A2 (105498164): sodium/potassium-transporting ATPase subunit alpha-2 [K01539; EC 7.2.2.13]
* ATP1A4 (105498166): sodium/potassium-transporting ATPase subunit alpha-4 [K01539; EC 7.2.2.13]
* ATP1B4 (105468413): protein ATP1B4 isoform X1 [K01540]
* ATP1B3 (105469989): sodium/potassium-transporting ATPase subunit beta-3 isoform X1 [K01540]
* ATP1B2 (105473682): sodium/potassium-transporting ATPase subunit beta-2 [K01540]
* ATP1B1 (105493025): sodium/potassium-transporting ATPase subunit beta-1 [K01540]
* PRKCA (105469029): protein kinase C alpha type isoform X1 [K02677; EC 2.7.11.13]
* BDKRB2 (105467453): bradykinin receptor B2 [K03916]
* PRKACB (105482741): cAMP-dependent protein kinase catalytic subunit beta isoform X1 [K04345; EC 2.7.11.11]
* PRKACG (105491778): cAMP-dependent protein kinase catalytic subunit gamma [K04345; EC 2.7.11.11]
* PRKACA (105498103): cAMP-dependent protein kinase catalytic subunit alpha isoform X1 [K04345; EC 2.7.11.11]
* PTH1R (105480375): parathyroid hormone/parathyroid hormone-related peptide receptor isoform X1 [K04585]
* 105470577: guanine nucleotide-binding protein G(s) subunit alpha isoforms XLas isoform X1 [K04632]
* 105470579: neuroendocrine secretory protein 55 [K04632]
* GNAQ (105498714): guanine nucleotide-binding protein G(q) subunit alpha [K04634]
* CLTA (105485766): clathrin light chain A isoform X1 [K04644]
* CLTB (105480938): clathrin light chain B isoform X1 [K04645]
* CLTC (105476842): clathrin heavy chain 1 isoform X1 [K04646]
* CLTCL1 (105480735): clathrin heavy chain 2 isoform X1 [K04646]
* TRPV5 (105471195): transient receptor potential cation channel subfamily V member 5 isoform X1 [K04974]
* PTH (105486912): parathyroid hormone [K05261]
* SLC8A1 (105464900): sodium/calcium exchanger 1 isoform X1 [K05849]
* SLC8A3 (105472909): sodium/calcium exchanger 3 isoform X1 [K05849]
* SLC8A2 (105478608): sodium/calcium exchanger 2 isoform X2 [K05849]
* ATP2B3 (105467336): plasma membrane calcium-transporting ATPase 3 isoform X1 [K05850; EC 7.2.2.10]
* ATP2B2 (105477698): plasma membrane calcium-transporting ATPase 2 isoform X1 [K05850; EC 7.2.2.10]
* ATP2B1 (105483759): plasma membrane calcium-transporting ATPase 1 isoform X1 [K05850; EC 7.2.2.10]
* ATP2B4 (105484775): plasma membrane calcium-transporting ATPase 4 isoform X1 [K05850; EC 7.2.2.10]
* PLCB3 (105469511): 1-phosphatidylinositol 4,5-bisphosphate phosphodiesterase beta-3 [K05858; EC 3.1.4.11]
* PLCB4 (105481530): 1-phosphatidylinositol 4,5-bisphosphate phosphodiesterase beta-4 isoform X1 [K05858; EC 3.1.4.11]
* PLCB1 (105481533): 1-phosphatidylinositol 4,5-bisphosphate phosphodiesterase beta-1 isoform X1 [K05858; EC 3.1.4.11]
* PLCB2 (105492354): 1-phosphatidylinositol 4,5-bisphosphate phosphodiesterase beta-2 isoform X1 [K05858; EC 3.1.4.11]
* RAB11A (105488335): ras-related protein Rab-11A [K07904]
* ADCY6 (105492900): adenylate cyclase type 6 [K08046; EC 4.6.1.1]
* ADCY9 (105467851): adenylate cyclase type 9 isoform X1 [K08049; EC 4.6.1.1]
* VDR (105470057): vitamin D3 receptor isoform X1 [K08539]
* ESR1 (105489041): estrogen receptor alpha [K08550]
* AP2A2 (105494175): LOW QUALITY PROTEIN: AP-2 complex subunit alpha-2 [K11824]
* AP2A1 (105497180): AP-2 complex subunit alpha-1 isoform X1 [K11824]
* AP2B1 (105485130): AP-2 complex subunit beta isoform X1 [K11825]
* AP2M1 (105480122): AP-2 complex subunit mu isoform X1 [K11826]
* AP2S1 (105478594): AP-2 complex subunit sigma isoform X1 [K11827]
* KL (105486003): klotho [K14756; EC 3.2.1.31]
* CALB1 (105497281): calbindin [K14757]
* PRKCB (105485029): protein kinase C beta type isoform X1 [K19662; EC 2.7.11.13]
* PRKCG (105497021): protein kinase C gamma type [K19663; EC 2.7.11.13]
* DNM2 (105474181): dynamin-2 isoform X1 [K23484; EC 3.6.5.5]
